Organism: Psychroflexus gondwanensis ACAM 44. Proteins placed by automatic annotation (unreviewed entries).

Sub-pathway: L-alanine and anthranilate from L-kynurenine
Step 1 of 1: kynureninase (EC 3.7.1.3). Genes: kynU (pgond44_02833, N1WYG5)
  L-kynurenine + H2O = anthranilate + L-alanine + H(+) [RHEA:16813]
  3-hydroxy-L-kynurenine + H2O = 3-hydroxyanthranilate + L-alanine + H(+) [RHEA:25143]

Pathway: L-kynurenine degradation (amino-acid degradation) in Psychroflexus gondwanensis ACAM 44.
